Pathway: Carbapenem biosynthesis - Corynebacterium choanae
KEGG pathway ccho00332
Organism: Corynebacterium choanae (Prokaryotes > Bacteria > Actinomycetota > Corynebacterium)
Projected from a reference pathway through KEGG orthologs, so not all of it need apply to this organism.
Class: Metabolism > Biosynthesis of other secondary metabolites

[Reactions]
L-Glutamate => L-Glutamyl 5-phosphate. ATP + L-Glutamate <=> ADP + L-Glutamyl 5-phosphate (R00239, EC 2.7.2.11). Catalysed by glutamate 5-kinase: proB (CCHOA_08615).
L-Glutamyl 5-phosphate => L-Glutamate 5-semialdehyde. L-Glutamate 5-semialdehyde + Orthophosphate + NADP+ <=> L-Glutamyl 5-phosphate + NADPH + H+ (R03313, EC 1.2.1.41). Catalysed by glutamate-5-semialdehyde dehydrogenase: proA (CCHOA_08605).
